# Photosynthesis > CAM/C4 photosynthesis > phosphoenolpyruvate (PEP) carboxylase activity > PEP carboxylase regulatory kinase (PPCK)

Organism: Brassica napus
Source: MapMan bin assignment (PLAZA 5.0)

Genes assigned to this bin (7):
- A08p35040
- A05p42940
- A06p05610
- C08p12070
- C05p06730
- C05p62720
- C08p11710

Identifier: 1.4.1.2
Parent bin: Photosynthesis > CAM/C4 photosynthesis > phosphoenolpyruvate (PEP) carboxylase activity
